Cofactor and Prosthetic Group Biosynthesis in Aggregatibacter actinomycetemcomitans 624
Subsystem of EMBL GEMs Aggregatibacter actinomycetemcomitans 624, a genome-scale metabolic model of Aggregatibacter actinomycetemcomitans 624. It holds 124 reactions and 100 genes.
The model file names no subsystems; reactions are grouped by the subsystem or pathway that their identifiers have in BiGG, VMH, KEGG or MetaCyc, so a group may be only a fragment of its pathway.

1. 4-amino-4-deoxychorismate synthase, EC 2.6.1.85
   Chorismate + L-Glutamine → 4-amino-4-deoxychorismate + L-Glutamate  (cytosol)
   Genes: WP_005542089.1

2. 4-aminobenzoate synthase, EC 4.1.3.38
   4-amino-4-deoxychorismate → 4-Aminobenzoate + H+ + Pyruvate  (cytosol)
   Genes: WP_005538572.1 or WP_005542089.1

3. Dihydropteroate synthase, EC 2.5.1.15
   4-Aminobenzoate + 6-hydroxymethyl-dihydropterin pyrophosphate → Dihydropteroate + Diphosphate  (cytosol)
   Genes: WP_005552864.1

4. Dihydrofolate synthase, EC 6.3.2.17
   ATP + Dihydropteroate + L-Glutamate → ADP + 7,8-Dihydrofolate + H+ + Phosphate  (cytosol)
   Genes: WP_005538897.1

5. Dihydrofolate reductase, EC 1.5.1.3
   7,8-Dihydrofolate + H+ + NADPH ⇌ NADP+ + 5,6,7,8-Tetrahydrofolate  (cytosol)
   Genes: WP_005544483.1

6. 1-deoxy-D-xylulose 5-phosphate synthase, EC 2.2.1.7
   Glyceraldehyde 3-phosphate + H+ + Pyruvate → CO2 + 1-deoxy-D-xylulose 5-phosphate  (cytosol)
   Genes: WP_005538892.1

7. 1-deoxy-D-xylulose reductoisomerase, EC 1.1.1.267
   1-deoxy-D-xylulose 5-phosphate + H+ + NADPH → 2-C-methyl-D-erythritol 4-phosphate + NADP+  (cytosol)
   Genes: WP_005540402.1

8. 2-C-methyl-D-erythritol 4-phosphate cytidylyltransferase, EC 2.7.7.60
   2-C-methyl-D-erythritol 4-phosphate + CTP + H+ → 4-(cytidine 5'-diphospho)-2-C-methyl-D-erythritol + Diphosphate  (cytosol)
   Genes: WP_005550729.1

9. 4-(cytidine 5'-diphospho)-2-C-methyl-D-erythritol kinase, EC 2.7.1.148
   4-(cytidine 5'-diphospho)-2-C-methyl-D-erythritol + ATP → 2-phospho-4-(cytidine 5'-diphospho)-2-C-methyl-D-erythritol + ADP + H+  (cytosol)
   Genes: WP_005540122.1

10. 2-C-methyl-D-erythritol 2,4-cyclodiphosphate synthase, EC 4.6.1.12
   2-phospho-4-(cytidine 5'-diphospho)-2-C-methyl-D-erythritol → 2-C-methyl-D-erythritol 2,4-cyclodiphosphate + CMP  (cytosol)
   Genes: WP_005544513.1

11. 2C-methyl-D-erythritol 2,4 cyclodiphosphate dehydratase
   2-C-methyl-D-erythritol 2,4-cyclodiphosphate + NADH → 1-hydroxy-2-methyl-2-(E)-butenyl 4-diphosphate + H2O + NAD+  (cytosol)
   Genes: ispG [WP_005542474_1]

12. 1-hydroxy-2-methyl-2-(E)-butenyl 4-diphosphate reductase (dmpp), EC 1.17.1.2
   H+ + 1-hydroxy-2-methyl-2-(E)-butenyl 4-diphosphate + NADH → Dimethylallyl diphosphate + H2O + NAD+  (cytosol)
   Genes: WP_005538061.1 or rpsA [WP_005540860_1]

13. Dimethylallyltranstransferase, EC 2.5.1.1
   Dimethylallyl diphosphate + Isopentenyl diphosphate → Geranyl diphosphate + Diphosphate  (cytosol)
   Genes: WP_005538893.1

14. Geranyltranstransferase, EC 2.5.1.10
   Geranyl diphosphate + Isopentenyl diphosphate → Farnesyl diphosphate + Diphosphate  (cytosol)
   Genes: WP_005538893.1

15. Octaprenyl pyrophosphate synthase, EC 2.5.1.90
   Farnesyl diphosphate + 5 Isopentenyl diphosphate → All-trans-Octaprenyl diphosphate + 5 Diphosphate  (cytosol)
   Genes: WP_005554148.1

16. 1,4-dihydroxy-2-naphthoate octaprenyltransferase
   1,4-Dihydroxy-2-naphthoate + All-trans-Octaprenyl diphosphate → 2-Demethylmenaquinone 8 + CO2 + H+ + Diphosphate  (cytosol)
   Genes: WP_032998660.1

17. S-adenosylmethione:2-demethylmenaquinone methyltransferase
   2-Demethylmenaquinone 8 + S-Adenosyl-L-methionine → S-Adenosyl-L-homocysteine + H+ + Menaquinone 8  (cytosol)
   Genes: WP_005540485.1

18. 1,4-dihydroxy-2-naphthoate octaprenyltransferase, EC 2.5.1.74
   1,4-Dihydroxy-2-naphthoate + H+ + All-trans-Octaprenyl diphosphate → 2-Demethylmenaquinol 8 + CO2 + Diphosphate  (cytosol)
   Genes: WP_032998660.1

19. Undecaprenyl diphosphate synthase, EC 2.5.1, 2.5.1.31, 2.5.1.
   Farnesyl diphosphate + 8 Isopentenyl diphosphate → 8 Diphosphate + Undecaprenyl diphosphate  (cytosol)
   Genes: WP_005540404.1

20. 1-hydroxy-2-methyl-2-(E)-butenyl 4-diphosphate reductase (ipdp), EC 1.17.1.2
   H+ + 1-hydroxy-2-methyl-2-(E)-butenyl 4-diphosphate + NADH → H2O + Isopentenyl diphosphate + NAD+  (cytosol)
   Genes: WP_005538061.1 or rpsA [WP_005540860_1]

21. 2C-methyl-D-erythritol 2,4 cyclodiphosphate dehydratase
   2-C-methyl-D-erythritol 2,4-cyclodiphosphate + 2 Flavodoxin reduced + H+ → 2 Flavodoxin semi oxidized + 1-hydroxy-2-methyl-2-(E)-butenyl 4-diphosphate + H2O  (cytosol)
   Genes: WP_005540880.1 and ispG [WP_005542474_1]

22. Thiazole phosphate synthesis
   ATP + L-Cysteine + 1-deoxy-D-xylulose 5-phosphate + L-Tyrosine → 4-Methyl-5-(2-phosphoethyl)-thiazole + L-Alanine + AMP + CO2 + H+ + H2O + Diphosphate + 4-Hydroxy-benzyl alcohol  (cytosol)
   Genes: WP_005537758.1

23. Thiamine-phosphate diphosphorylase, EC 2.5.1.3
   2-Methyl-4-amino-5-hydroxymethylpyrimidine diphosphate + 4-Methyl-5-(2-phosphoethyl)-thiazole + H+ → Diphosphate + Thiamin monophosphate  (cytosol)
   Genes: WP_005561971.1

24. Thiamine-phosphate kinase, EC 2.7.4.16
   ATP + Thiamin monophosphate → ADP + Thiamine diphosphate  (cytosol)
   Genes: WP_005537758.1 or WP_005542139.1

25. 2-oxoglutarate decarboxylase, EC 4.1.1.71
   2-Oxoglutarate + H+ + Thiamine diphosphate → CO2 + Succinate semialdehyde-thiamin diphosphate anion  (cytosol)
   Genes: WP_005594325.1

26. 2-succinyl-6-hydroxy-2,4-cyclohexadiene 1-carboxylate synthase
   Isochorismate + Succinate semialdehyde-thiamin diphosphate anion → 2-Succinyl-6-hydroxy-2,4-cyclohexadiene-1-carboxylate + Pyruvate + Thiamine diphosphate  (cytosol)
   Genes: WP_005594325.1

27. O-succinylbenzoate-CoA synthase, EC 4.2.1.113
   2-Succinyl-6-hydroxy-2,4-cyclohexadiene-1-carboxylate → H2O + O-Succinylbenzoate  (cytosol)
   Genes: WP_005540728.1

28. O-succinylbenzoate-CoA ligase, EC 6.2.1.26
   ATP + CoA + O-Succinylbenzoate → AMP + Diphosphate + O-Succinylbenzoyl-CoA  (cytosol)
   Genes: WP_005540887.1

29. 1,4-dihydroxy-2-napthoyl-CoA synthase
   H+ + O-Succinylbenzoyl-CoA → 1,4-dihydroxy-2-napthoyl-CoA + H2O  (cytosol)
   Genes: WP_005540733.1

30. 1,4-dihydroxy-2-napthoyl-CoA thioesterase
   1,4-dihydroxy-2-napthoyl-CoA + H2O → CoA + 1,4-Dihydroxy-2-naphthoate + H+  (cytosol)
   Genes: WP_005542293.1

31. Naphthoate synthase, EC 4.1.3.36
   O-Succinylbenzoyl-CoA → CoA + 1,4-Dihydroxy-2-naphthoate  (cytosol)
   Genes: WP_005540733.1

32. Alanine transaminase
   L-Alanine + Pyridoxal 5'-phosphate → Pyridoxamine 5'-phosphate + Pyruvate  (cytosol)
   Genes: WP_005537928.1

33. Pyridoxamine 5'-phosphate oxidase, EC 1.4.3.5
   H2O + O2 + Pyridoxamine 5'-phosphate → Hydrogen peroxide + Ammonium + Pyridoxal 5'-phosphate  (cytosol)
   Genes: WP_061866563.1

34. D-alanine transaminase
   D-Alanine + Pyridoxal 5'-phosphate → Pyridoxamine 5'-phosphate + Pyruvate  (cytosol)
   Genes: WP_005537928.1

35. Pyridoxal 5-phosphate phosphatase, EC 3.1.3.74
   H2O + Pyridoxal 5'-phosphate → Phosphate + Pyridoxal  (cytosol)
   Genes: WP_005538608.1 or pdxY [WP_005539240_1] or WP_005541245.1

36. Pyridoxal kinase, EC 2.7.1.35
   ATP + Pyridoxal → ADP + H+ + Pyridoxal 5'-phosphate  (cytosol)
   Genes: pdxY [WP_005539240_1]

37. Gamma-glutamylcysteine synthetase, EC 6.3.2.2
   ATP + L-Cysteine + L-Glutamate → ADP + Gamma-L-Glutamyl-L-cysteine + H+ + Phosphate  (cytosol)
   Genes: WP_005542545.1

38. Glutathione synthetase, EC 6.3.2.3
   ATP + Gamma-L-Glutamyl-L-cysteine + Glycine → ADP + Reduced glutathione + H+ + Phosphate  (cytosol)

39. Formaldehyde glutathione ligase (spontaneous), EC 4.4.1.22
   Formaldehyde + Reduced glutathione ⇌ Hydroxymethylglutathione  (cytosol)
   Genes: none (spontaneous)

40. Formaldehyde dehydrogenase, EC 1.1.1, 1.1.1.284
   Hydroxymethylglutathione + NAD+ ⇌ S-Formylglutathione + H+ + NADH  (cytosol)
   Genes: WP_005539973.1

41. S-Formylglutathione hydralase, EC 3.1.2.12
   S-Formylglutathione + H2O → Formate + Reduced glutathione + H+  (cytosol)
   Genes: WP_005539971.1

42. Glutathione oxidoreductase, EC 1.8.1.7
   Oxidized glutathione + H+ + NADPH ⇌ 2 Reduced glutathione + NADP+  (cytosol)
   Genes: WP_005540240.1

43. Glutamyl-tRNA synthetase, EC 6.1.1.24
   ATP + L-Glutamate + TRNA (Glu) → AMP + L-Glutamyl-tRNA(Glu) + Diphosphate  (cytosol)
   Genes: WP_005543044.1

44. Glutamyl-tRNA reductase, EC 1.2.1.70
   L-Glutamyl-tRNA(Glu) + H+ + NADPH → L-Glutamate 1-semialdehyde + NADP+ + TRNA (Glu)  (cytosol)
   Genes: WP_005542063.1

45. Glutamate-1-semialdehyde aminotransferase, EC 5.4.3.8
   L-Glutamate 1-semialdehyde ⇌ 5-Amino-4-oxopentanoate  (cytosol)
   Genes: WP_005554359.1

46. Porphobilinogen synthase, EC 4.2.1.24
   2 5-Amino-4-oxopentanoate → H+ + 2 H2O + Porphobilinogen  (cytosol)
   Genes: WP_005549678.1

47. Hydroxymethylbilane synthase, EC 4.3.1.8
   H2O + 4 Porphobilinogen → Hydroxymethylbilane + 4 Ammonium  (cytosol)
   Genes: WP_005540560.1

48. Uroporphyrinogen-III synthase, EC 4.2.1.75
   Hydroxymethylbilane → H2O + Uroporphyrinogen III  (cytosol)
   Genes: WP_005549972.1

49. Uroporphyrinogen decarboxylase (uroporphyrinogen III), EC 4.1.1.37
   4 H+ + Uroporphyrinogen III → 4 CO2 + Coproporphyrinogen III  (cytosol)
   Genes: WP_005541991.1

50. Oxygen Independent coproporphyrinogen-III oxidase, EC 1.3.99.22
   2 S-Adenosyl-L-methionine + Coproporphyrinogen III → 2 CO2 + 2 5'-Deoxyadenosine + 2 L-Methionine + Protoporphyrinogen IX  (cytosol)
   Genes: WP_005539285.1 or WP_005540738.1

51. 5'-deoxyadenosine nuclosidase
   5'-Deoxyadenosine + H2O → 5'-deoxyribose + Adenine  (cytosol)
   Genes: WP_005538322.1

52. Protoporphyrinogen oxidase (aerobic), EC 1.3.3.4
   1.5 O2 + Protoporphyrinogen IX → 3 H2O + Protoporphyrin  (cytosol)
   Genes: WP_005543570.1 or WP_005549138.1

53. Ferrochelatase, EC 4.99.1.1
   Fe2+ + Protoporphyrin → 2 H+ + Protoheme  (cytosol)
   Genes: WP_005538750.1

54. Protoporphyrinogen oxidase (anaerobic), EC 1.3.3.4
   3 Fumarate + Protoporphyrinogen IX → Protoporphyrin + 3 Succinate  (cytosol)
   Genes: WP_005543570.1

55. O-Phospho-4-hydroxy-L-threonine:2-oxoglutarate aminotransferase, EC 2.6.1.52
   L-Glutamate + 2-Oxo-3-hydroxy-4-phosphobutanoate ⇌ 2-Oxoglutarate + O-Phospho-4-hydroxy-L-threonine  (cytosol)
   Genes: serC [WP_005567583_1]

56. 2-succinyl-5-enolpyruvyl-6-hydroxy-3-cyclohexene-1-carboxylate synthase, EC 2.2.1.9
   2-Oxoglutarate + H+ + Isochorismate → 2-succinyl-5-enolpyruvyl-6-hydroxy-3-cyclohexene-1-carboxylate + CO2  (cytosol)
   Genes: WP_005594325.1

57. 2-succinyl-6-hydroxy-2,4-cyclohexadiene 1-carboxylate synthase, EC 4.2.99.20
   2-succinyl-5-enolpyruvyl-6-hydroxy-3-cyclohexene-1-carboxylate → 2-Succinyl-6-hydroxy-2,4-cyclohexadiene-1-carboxylate + Pyruvate  (cytosol)
   Genes: WP_005540502.1

58. 4-Hydroxy-L-threonine synthase, EC 4.2.3.1
   H2O + O-Phospho-4-hydroxy-L-threonine → 4-Hydroxy-L-threonine + Phosphate  (cytosol)
   Genes: WP_005538116.1

59. 4-Hydroxy-L-threonine kinase, EC 2.7.1
   4-Hydroxy-L-threonine + ATP → ADP + H+ + O-Phospho-4-hydroxy-L-threonine  (cytosol)
   Genes: WP_005538111.1

60. Biotin synthase (ala-L producing)
   L-Cysteine + Dethiobiotin → L-Alanine + Biotin + 2 H+  (cytosol)
   Genes: bioB [WP_005540274_1]

61. Biotin synthase, EC 2.8.1.6
   Dethiobiotin + 2 Sulfur ⇌ Biotin + Hydrogen sulfide  (cytosol)

62. Biotin synthase, EC 2.8.1.6
   S-Adenosyl-L-methionine + Dethiobiotin + Sulfur → Biotin + 5'-Deoxyadenosine + H+ + L-Methionine  (cytosol)
   Genes: bioB [WP_005540274_1]

63. Chorismate pyruvate lyase, EC 4.1.3.40
   Chorismate → 4-Hydroxybenzoate + Pyruvate  (cytosol)
   Genes: WP_005538626.1

64. Cyclic pyranopterin monophosphate synthase, EC 4.1.99.18
   GTP + H2O → Cyclic pyranopterin monophosphate + Diphosphate  (cytosol)
   Genes: WP_005537563.1 and WP_005550680.1

65. Molybdopterin synthase
   Cyclic pyranopterin monophosphate + Cu2+ + 2 MoaD Protein with thiocarboxylate → 5 H+ + 2 MoaD Protein with carboxylate + Molybdopterin  (cytosol)
   Genes: WP_005537568.1 and WP_005537570.1

66. Molybdopterin synthase sulfurylase
   ATP + H+ + MoaD Protein with carboxylate → MoaD Protein with bound AMP + Diphosphate  (cytosol)
   Genes: WP_005542424.1

67. MoaD sulfuration (nadh, assumed)
   IscS with bound sulfur + MoaD Protein with bound AMP + NADH → AMP + IscS sulfur acceptor protein + MoaD Protein with thiocarboxylate + NAD+  (cytosol)
   Genes: WP_005537568.1 and WP_005542253.1

68. ISC Cysteine desulfuration
   L-Cysteine + IscS sulfur acceptor protein → L-Alanine + IscS with bound sulfur  (cytosol)
   Genes: WP_005542253.1

69. ISC [2Fe-2S] regeneration
   [2Fe-1S] desulfurated iron-sulfur cluster + IscS with bound sulfur + IscU scaffold protein → 4 H+ + IscS sulfur acceptor protein + IscU with bound [2Fe-2S] cluster  (cytosol)
   Genes: iscU [WP_005542252_1] and WP_005542253.1

70. ISC [2Fe-2S] Synthesis II
   FADH2 + 2 Fe2+ + 2 IscS with bound sulfur + IscU with bound [2Fe-2S] cluster → FAD + 6 H+ + 2 IscS sulfur acceptor protein + IscU with two bound [2Fe-2S] clusters  (cytosol)
   Genes: cyaY [WP_005540693_1] and iscU [WP_005542252_1] and WP_005542253.1

71. ISC [4Fe-4S] Reduction
   FADH2 + 2 H+ + IscU with two bound [2Fe-2S] clusters → FAD + IscU with bound [4Fe-4S] cluster  (cytosol)
   Genes: iscU [WP_005542252_1]

72. ISC [4Fe-4S] Transfer
   4 H+ + IscU with bound [4Fe-4S] cluster → [4Fe-4S] iron-sulfur cluster + IscU scaffold protein  (cytosol)
   Genes: WP_005542247.1 and iscU [WP_005542252_1]

73. Lipoate synthase
   [4Fe-4S] iron-sulfur cluster + 2 S-Adenosyl-L-methionine + H+ + NAD+ + Octanoate (protein bound) → [2Fe-2S] iron-sulfur cluster + 2 5'-Deoxyadenosine + 2 Fe2+ + Lipoate (protein bound) + 2 L-Methionine + NADH  (cytosol)
   Genes: WP_005550190.1

74. Biotin synthase
   [2Fe-2S] iron-sulfur cluster + S-Adenosyl-L-methionine + Dethiobiotin → [2Fe-1S] desulfurated iron-sulfur cluster + Biotin + 5'-Deoxyadenosine + H+ + L-Methionine  (cytosol)
   Genes: bioB [WP_005540274_1]

75. ISC [2Fe-2S] Transfer
   4 H+ + IscU with bound [2Fe-2S] cluster → [2Fe-2S] iron-sulfur cluster + IscU scaffold protein  (cytosol)
   Genes: WP_005542247.1 and iscU [WP_005542252_1]

76. Molybdopterin adenylyltransferase, EC 2.7.7.75
   ATP + H+ + Molybdopterin → Adenylated molybdopterin + Diphosphate  (cytosol)
   Genes: mog [WP_005540434_1]

77. Bis-molybdenum cofactor synthase
   Molybdenum cofactor + Adenylated molybdopterin → AMP + Bis-molybdenum cofactor + Cu2+  (cytosol)
   Genes: WP_005542426.1

78. Bis-molybdopterin guanine dinucleotide synthase (single GDP)
   Bis-molybdenum cofactor + GTP + H+ → Bis-molybdopterin mono-guanine dinucleotide + Diphosphate  (cytosol)
   Genes: WP_005538188.1 or (WP_005538188.1 and WP_005540675.1)

79. Bis-molybdopterin guanine dinucleotide synthase
   Bis-molybdopterin mono-guanine dinucleotide + GTP + H+ → Bis-molybdopterin guanine dinucleotide + Diphosphate  (cytosol)
   Genes: WP_005538188.1 or (WP_005538188.1 and WP_005540675.1)

80. Molybdenum cofactor synthase
   2 H+ + Molybdate + Adenylated molybdopterin → AMP + Cu2+ + H2O + Molybdenum cofactor  (cytosol)
   Genes: WP_005542426.1

81. 3,4-Dihydroxy-2-butanone-4-phosphate synthase, EC 4.1.99.12
   D-Ribulose 5-phosphate → 3,4-dihydroxy-2-butanone 4-phosphate + Formate + H+  (cytosol)
   Genes: WP_005550621.1

82. Riboflavin synthase, EC 2.5.1.78
   4-(1-D-Ribitylamino)-5-aminouracil + 3,4-dihydroxy-2-butanone 4-phosphate → 6,7-Dimethyl-8-(1-D-ribityl)lumazine + 2 H2O + Phosphate  (cytosol)
   Genes: WP_005542433.1

83. Riboflavin synthase, EC 2.5.1.9
   2 6,7-Dimethyl-8-(1-D-ribityl)lumazine → 4-(1-D-Ribitylamino)-5-aminouracil + Riboflavin  (cytosol)
   Genes: ribH [WP_005537755_1]

84. Flavin reductase, EC 1.5.1.41
   H+ + NADPH + Riboflavin → NADP+ + Reduced riboflavin  (cytosol)
   Genes: WP_005540759.1

85. Flavin reductase (NAD), EC 1.5.1.41
   H+ + NADH + Riboflavin → NAD+ + Reduced riboflavin  (cytosol)
   Genes: WP_005540759.1

86. Riboflavin kinase, EC 2.7.1.26
   ATP + Riboflavin → ADP + FMN + H+  (cytosol)
   Genes: WP_005538044.1

87. FMN adenylyltransferase, EC 2.7.7.2
   ATP + FMN + H+ → FAD + Diphosphate  (cytosol)
   Genes: WP_005538044.1

88. Erythrose 4-phosphate dehydrogenase, EC 1.2.1.72
   D-Erythrose 4-phosphate + H2O + NAD+ ⇌ 4-Phospho-D-erythronate + 2 H+ + NADH  (cytosol)
   Genes: WP_005538635.1

89. Erythronate 4-phosphate (4per) dehydrogenase, EC 1.1.1.290
   4-Phospho-D-erythronate + NAD+ ⇌ H+ + NADH + 2-Oxo-3-hydroxy-4-phosphobutanoate  (cytosol)

90. GDP diphosphokinase, EC 2.7.6.5
   ATP + GDP → AMP + H+ + Guanosine 3',5'-bis(diphosphate)  (cytosol)
   Genes: WP_005538628.1 or WP_005542873.1

91. Guanosine-3',5'-bis(diphosphate) 3'-diphosphatase, EC 3.1.7.2
   H2O + Guanosine 3',5'-bis(diphosphate) → GDP + Diphosphate  (cytosol)
   Genes: WP_005538628.1

92. Glutathione hydralase (periplasmic), EC 3.4.19, 3.4.19.13
   Reduced glutathione + H2O → Cys-Gly + L-Glutamate  (periplasm)
   Genes: WP_005540812.1

93. GTP cyclohydrolase I, EC 3.5.4.16
   GTP + H2O → 2-Amino-4-hydroxy-6-(erythro-1,2,3-trihydroxypropyl)dihydropteridine triphosphate + Formate + H+  (cytosol)
   Genes: WP_005542427.1

94. Dihydroneopterin triphosphate pyrophosphatase, EC 3.6.1.67
   2-Amino-4-hydroxy-6-(erythro-1,2,3-trihydroxypropyl)dihydropteridine triphosphate + H2O → Dihydroneopterin monophosphate + H+ + Diphosphate  (cytosol)
   Genes: mutT [WP_005544584_1] or WP_005594017.1 or WP_005595346.1 or WP_005595387.1

95. Dihydroneopterin monophosphate dephosphorylase, EC 3.6.1.-
   Dihydroneopterin monophosphate + H2O → Dihydroneopterin + Phosphate  (cytosol)
   Genes: WP_005594017.1 or WP_005595387.1

96. Dihydroneopterin aldolase reversible, EC 4.1.2.25
   Dihydroneopterin ⇌ 6-hydroxymethyl dihydropterin + Glycolaldehyde  (cytosol)
   Genes: WP_005543722.1

97. 6-hydroxymethyl-dihydropterin pyrophosphokinase, EC 2.7.6.3
   6-hydroxymethyl dihydropterin + ATP → 6-hydroxymethyl-dihydropterin pyrophosphate + AMP + H+  (cytosol)
   Genes: WP_005550118.1

98. GTP cyclohydrolase II (25drapp), EC 3.5.4.25
   GTP + 3 H2O → 2,5-Diamino-6-(ribosylamino)-4-(3H)-pyrimidinone 5'-phosphate + Formate + 2 H+ + Diphosphate  (cytosol)
   Genes: WP_005542410.1

99. Diaminohydroxyphosphoribosylaminopryrimidine deaminase (25drapp), EC 3.5.4.26
   2,5-Diamino-6-(ribosylamino)-4-(3H)-pyrimidinone 5'-phosphate + H+ + H2O → 5-Amino-6-(5'-phosphoribosylamino)uracil + Ammonium  (cytosol)
   Genes: WP_005549736.1

100. 5-amino-6-(5-phosphoribosylamino)uracil reductase, EC 1.1.1.193
   5-Amino-6-(5'-phosphoribosylamino)uracil + H+ + NADPH → 5-Amino-6-(5'-phosphoribitylamino)uracil + NADP+  (cytosol)
   Genes: WP_005549736.1

101. Pyrimidine phosphatase, EC 3.1.3.-
   5-Amino-6-(5'-phosphoribitylamino)uracil + H2O → 4-(1-D-Ribitylamino)-5-aminouracil + Phosphate  (cytosol)

102. GTP diphosphokinase, EC 2.7.6.5
   ATP + GTP → AMP + Guanosine 3'-diphosphate 5'-triphosphate + H+  (cytosol)
   Genes: WP_005542873.1

103. Guanosine 3'-diphosphate 5'-triphosphate 3'-diphosphatase, EC 3.1.7.2
   Guanosine 3'-diphosphate 5'-triphosphate + H2O → GTP + Diphosphate  (cytosol)
   Genes: WP_005538628.1

104. Guanosine-5'-triphosphate,3'-diphosphate diphosphatase, EC 3.6.1.40
   Guanosine 3'-diphosphate 5'-triphosphate + H2O → H+ + Phosphate + Guanosine 3',5'-bis(diphosphate)  (cytosol)
   Genes: WP_005541983.1

105. Hydroxymethylpyrimidine kinase (ATP), EC 2.7.1.49
   4-Amino-5-hydroxymethyl-2-methylpyrimidine + ATP → 4-Amino-2-methyl-5-phosphomethylpyrimidine + ADP + H+  (cytosol)
   Genes: WP_005538006.1 or pdxY [WP_005539240_1] or WP_005540283.1

106. Phosphomethylpyrimidine kinase, EC 2.7.4.7
   4-Amino-2-methyl-5-phosphomethylpyrimidine + ATP → 2-Methyl-4-amino-5-hydroxymethylpyrimidine diphosphate + ADP  (cytosol)
   Genes: WP_005540283.1

107. Isochorismate synthase, EC 5.4.4.2
   Chorismate ⇌ Isochorismate  (cytosol)
   Genes: WP_005543706.1

108. Lipoyl(octanoyl) transferase
   H+ + Octanoyl-ACP (n-C8:0ACP) → Acyl carrier protein + Octanoate (protein bound)  (cytosol)
   Genes: WP_005544445.1

109. NAD diphosphatase, EC 3.6.1.9
   H2O + NAD+ → AMP + 2 H+ + NMN  (cytosol)
   Genes: WP_005537998.1

110. Nicotinamide-nucleotide adenylyltransferase, EC 2.7.7.18
   ATP + H+ + NMN → NAD+ + Diphosphate  (cytosol)
   Genes: WP_005543586.1

111. NAD kinase, EC 2.7.1.23
   ATP + NAD+ → ADP + H+ + NADP+  (cytosol)
   Genes: WP_005542661.1

112. NAD synthase (nh3), EC 6.3.1.5
   ATP + Deamino-NAD+ + Ammonium → AMP + H+ + NAD+ + Diphosphate  (cytosol)

113. Octanoate non-lipoylated apo domain ligase
   ATP + H+ + Octanoate (n-C8:0) → AMP + Octanoate (protein bound) + Diphosphate  (cytosol)
   Genes: WP_005538028.1

114. Pantothenate kinase, EC 2.7.1.33
   ATP + (R)-Pantothenate → D-4'-Phosphopantothenate + ADP + H+  (cytosol)
   Genes: WP_005543343.1

115. Phosphopantothenate-cysteine ligase, EC 6.3.2.5
   D-4'-Phosphopantothenate + CTP + L-Cysteine → N-((R)-4-Phosphopantothenoyl)-L-cysteine + CMP + H+ + Diphosphate  (cytosol)
   Genes: WP_005540229.1

116. Phosphopantothenoylcysteine decarboxylase, EC 4.1.1.36
   N-((R)-4-Phosphopantothenoyl)-L-cysteine + H+ → CO2 + Pantetheine 4'-phosphate  (cytosol)
   Genes: WP_005540229.1

117. Pantetheine-phosphate adenylyltransferase, EC 2.7.7.3
   ATP + H+ + Pantetheine 4'-phosphate → Dephospho-CoA + Diphosphate  (cytosol)
   Genes: WP_005541270.1

118. Dephospho-CoA kinase, EC 2.7.1.24
   ATP + Dephospho-CoA → ADP + CoA + H+  (cytosol)
   Genes: WP_005540698.1

119. Pyridoxamine kinase, EC 2.7.1.35
   ATP + Pyridoxamine → ADP + H+ + Pyridoxamine 5'-phosphate  (cytosol)
   Genes: pdxY [WP_005539240_1]

120. Ribosylnicotinamide kinase, EC 2.7.1.22
   ATP + N Ribosylnicotinamide C11H15N2O5 → ADP + H+ + NMN  (cytosol)
   Genes: WP_005543586.1

121. Thiamine kinase, EC 2.7.1.89
   ATP + Thiamin → ADP + H+ + Thiamin monophosphate  (cytosol)

122. Pyridoxine 5'-phosphate oxidase, EC 1.4.3.5
   O2 + Pyridoxine 5'-phosphate → Hydrogen peroxide + Pyridoxal 5'-phosphate  (cytosol)
   Genes: WP_061866563.1

123. Pyridoxine 5-phosphate phosphatase, EC 3.1.3.74
   H2O + Pyridoxine 5'-phosphate → Phosphate + Pyridoxine  (cytosol)
   Genes: WP_005538608.1 or pdxY [WP_005539240_1]

124. Pyridoxine kinase, EC 2.7.1.35
   ATP + Pyridoxine → ADP + H+ + Pyridoxine 5'-phosphate  (cytosol)
   Genes: pdxY [WP_005539240_1]